A KEGG organism pathway
Organism: Anopheles merus (Eukaryotes > Animals > Insects > Diptera)
Projected from a reference pathway through KEGG orthologs, so not all of it need apply to this organism.
Only part of this genome's gene assignments is listed here.

Reaction sequence 1 (genes listed for only part of it)
1) D-Glucose 1-phosphate => UDP-glucose. Reaction R00289.
2) UDP-glucose => UDP-glucuronate. UDP-glucose + H2O + 2 NAD+ <=> UDP-glucuronate + 2 NADH + 2 H+ (R00286, EC 1.1.1.22). Catalysed by UDPglucose 6-dehydrogenase: sgl (121591829).
3) UDP-glucuronate <=> beta-D-Glucuronoside. UDP-glucuronate + ROH <=> UDP + beta-D-Glucuronoside (R01383, EC 2.4.1.17). Catalysed by glucuronosyltransferase: 121588016, 121589073, 121591599, 121591600, 121591601, 121592696, 121593687, 121594181, 121594386, 121594621, 121596092, 121596205, 121596206, 121596940, 121597371, 121600575, 121601097, 121603291.
4) beta-D-Glucuronoside => D-Glucuronate. H2O + beta-D-Glucuronoside <=> D-Glucuronate + Alcohol (R01478, EC 3.2.1.31). Catalysed by beta-glucuronidase: 121598739.
5) D-Glucuronate <=> L-Gulonate. L-Gulonate + NADP+ <=> D-Glucuronate + NADPH + H+ (R01481, EC 1.1.1.2). Catalysed by alcohol dehydrogenase (NADP+): 121591076.
6) L-Gulonate <=> L-Gulono-1,4-lactone. L-Gulono-1,4-lactone + H2O <=> L-Gulonate (R02933, EC 3.1.1.17). Catalysed by gluconolactonase: 121596101.
7) L-Gulono-1,4-lactone => Ascorbate. Reaction R03184 then R00647 or R10053.

Further reactions
myo-Inositol => D-Glucuronate. myo-Inositol + Oxygen <=> D-Glucuronate + H2O (R01184, EC 1.13.99.1). Catalysed by inositol oxygenase: 121590504.
UDP-glucuronate => D-Glucuronate. UDP-glucuronate + H2O <=> UDP + D-Glucuronate (R08615, EC 2.4.1.17). Catalysed by glucuronosyltransferase: 121588016, 121589073, 121591599, 121591600, 121591601, 121592696, 121593687, 121594181, 121594386, 121594621, 121596092, 121596205, 121596206, 121596940, 121597371, 121600575, 121601097, 121603291.
D-Glucuronolactone <=> D-Glucarate. D-Glucuronolactone + NAD+ + 2 H2O <=> D-Glucarate + NADH + H+ (R02957, EC 1.2.1.3). Catalysed by aldehyde dehydrogenase (NAD+): Aldh (121588070), 121589578, 121596411; aldehyde dehydrogenase family 7 member A1: Aldh7A1 (121588383).
2,5-Dioxopentanoate <=> 2-Oxoglutarate. 2,5-Dioxopentanoate + NADP+ + H2O <=> 2-Oxoglutarate + NADPH + H+ (R00264, EC 1.2.1.3). Catalysed by aldehyde dehydrogenase (NAD+): Aldh, 121589578, 121596411.

Name of this pathway: Ascorbate and aldarate metabolism - Anopheles merus
KEGG pathway amer00053
Class: Metabolism > Carbohydrate metabolism
